Organism: Solanum tuberosum
Source: MapMan bin assignment (Mercator4 v7, UniTato)

2 (4):
Soltu.DM.02G031040, Soltu.DM.05G000600, Soltu.DM.05G014230, Soltu.DM.12G025600

IMP inner mitochondrial membrane signal peptidase heterodimer (3):
Soltu.DM.02G013900, Soltu.DM.07G023130, Soltu.DM.09G000390

3 (2):
Soltu.DM.07G010680 Soltu.DM.01G040490

4 (1):
Soltu.DM.03G015680

Preprotein processing peptidase *(ATP23) (1):
Soltu.DM.01G006820

Peptid degrading peptidase *(PreP) (1):
Soltu.DM.01G048160

MapMan bin: Protein modification > targeting peptide maturation > mitochondrion
Identifier: 18.12.2
Parent bin: Protein modification > targeting peptide maturation
Child terms with annotated genes: 18 > 12 > 2 > 2 (4); Protein modification > targeting peptide maturation > mitochondrion > IMP inner mitochondrial membrane signal peptidase heterodimer (3); 18 > 12 > 2 > 3 (2); 18 > 12 > 2 > 4 (1); Protein modification > targeting peptide maturation > mitochondrion > preprotein processing peptidase *(ATP23) (1); Protein modification > targeting peptide maturation > mitochondrion > targeting peptid degrading peptidase *(PreP) (1)
